Clusters of the STRING functional association network
Organism: Caldicellulosiruptor bescii DSM 6725
Each line gives the genes, then the name.

hisI, hisF, hisH, hisB, hisD -> Histidine metabolism
ATHE_RS06295, ATHE_RS06300, mtrB, ATHE_RS06315, ATHE_RS06330, ATHE_RS06340, ATHE_RS06355, ATHE_RS06360, ybeY, ATHE_RS06370, ATHE_RS06375, ATHE_RS06380, ATHE_RS07020, Athe_1408, glyQS, recO, era, ATHE_RS08095, ATHE_RS08100, ligA, ATHE_RS08110, ATHE_RS08115, Athe_1621 -> Mostly uncharacterized, incl. HDIG domain, and Ribosome biogenesis
ATHE_RS06295, ATHE_RS06300, mtrB, ATHE_RS06315, ATHE_RS06330, ATHE_RS06340, ATHE_RS06355, ATHE_RS06360, ybeY, ATHE_RS06370, ATHE_RS06375, ATHE_RS06380, ATHE_RS07020, Athe_1408, glyQS, recO, era -> Mixed, incl. HDIG domain, and Ribosome biogenesis
ATHE_RS06295, ATHE_RS06300, mtrB, ATHE_RS06315, ATHE_RS06330, ATHE_RS06340, ATHE_RS06355, ATHE_RS06360, ybeY, ATHE_RS06370, ATHE_RS06375, ATHE_RS06380 -> Mixed, incl. HDIG domain, and Beta-Casp domain
ATHE_RS06355, ATHE_RS06360, ybeY, ATHE_RS06370, ATHE_RS06375 -> Mixed, incl. HDIG domain, and Ribosome biogenesis
ATHE_RS06295, ATHE_RS06300, mtrB, ATHE_RS06315, ATHE_RS06330 -> Mixed, incl. 5-formyltetrahydrofolate cyclo-ligase-like domain superfamily, and HotDog domain superfamily
ATHE_RS07020, Athe_1408, glyQS, recO, era -> Mixed, incl. K Homology domain, type 2, and Anticodon-binding
ATHE_RS08095, ATHE_RS08100, ligA, ATHE_RS08110, ATHE_RS08115 -> Mixed, incl. Heparin binding, and tRNA (adenine-N1-)-methyltransferase activity
ATHE_RS00100, ATHE_RS02635, ATHE_RS04245, ATHE_RS05910, ATHE_RS05915, ATHE_RS05920, thiS, ATHE_RS05930, ATHE_RS05935, ATHE_RS05940, ATHE_RS05945, ATHE_RS05955, ATHE_RS05960, cysD, ATHE_RS05970, hemA, ATHE_RS05980, hemC, cobA, hemB, hemL, ATHE_RS07620, hemW, ATHE_RS08130, trxA, truA, mnmA, nifU, iscS, ATHE_RS08615, ATHE_RS09690, ATHE_RS09695, arsB, ATHE_RS09780, ATHE_RS11480, ATHE_RS11485, ATHE_RS13165, ATHE_RS13170, ATHE_RS13175, ATHE_RS13180, ATHE_RS13310, ATHE_RS13315, ATHE_RS13320 -> Mixed, incl. Porphyrin-containing compound metabolic process, and Sulfur metabolism
ATHE_RS00100, ATHE_RS02635, ATHE_RS07620, ATHE_RS08130, trxA, truA, mnmA, nifU, iscS, ATHE_RS08615, ATHE_RS09690, ATHE_RS09695, arsB, ATHE_RS09780, ATHE_RS11480, ATHE_RS11485, ATHE_RS13165, ATHE_RS13170, ATHE_RS13175, ATHE_RS13180, ATHE_RS13310, ATHE_RS13315, ATHE_RS13320 -> Mixed, incl. Iron-sulfur cluster assembly, and Disulfide bond
ATHE_RS02635, ATHE_RS07620, ATHE_RS08130, truA, ATHE_RS09690, ATHE_RS09695, arsB, ATHE_RS09780, ATHE_RS11480, ATHE_RS11485, ATHE_RS13310, ATHE_RS13315, ATHE_RS13320 -> Mixed, incl. Copper ion transport, and Rhodanese Homology Domain
ATHE_RS02635, ATHE_RS07620, ATHE_RS08130, truA, ATHE_RS09780, ATHE_RS11480, ATHE_RS11485 -> Mixed, incl. Copper ion transport, and Rhodanese Homology Domain
ATHE_RS09690, ATHE_RS09695, arsB, ATHE_RS13310, ATHE_RS13315, ATHE_RS13320 -> Response to arsenic-containing substance, and Helix_turn_helix, Arsenical Resistance Operon Repressor
ATHE_RS00100, trxA, ATHE_RS13165, ATHE_RS13170, ATHE_RS13175, ATHE_RS13180 -> Mixed, incl. Disulfide oxidoreductase activity, and Peroxidase
ATHE_RS04245, ATHE_RS05910, ATHE_RS05915, ATHE_RS05920, thiS, ATHE_RS05930, ATHE_RS05935, ATHE_RS05940, ATHE_RS05945, ATHE_RS05955, ATHE_RS05960, cysD, ATHE_RS05970, hemA, ATHE_RS05980, hemC, cobA, hemB, hemL, hemW -> Porphyrin-containing compound metabolic process, and Sulfur metabolism
ATHE_RS05910, ATHE_RS05915, ATHE_RS05920, thiS, ATHE_RS05930, ATHE_RS05935, ATHE_RS05940, ATHE_RS05945, ATHE_RS05955, ATHE_RS05960, cysD, ATHE_RS05970 -> Mixed, incl. Sulfur metabolism, and MPN domain
ATHE_RS05940, ATHE_RS05955, ATHE_RS05960, cysD, ATHE_RS05970 -> Sulfur metabolism
hemA, hemC, cobA, hemB, hemL -> Heme metabolic process
ATHE_RS02340, ATHE_RS02710, glnA, ATHE_RS04100, ATHE_RS04105, ATHE_RS04110, ATHE_RS04115, ATHE_RS04120, ATHE_RS04125, ATHE_RS04130, ATHE_RS04135, ATHE_RS04140, ATHE_RS04145, moaA, ATHE_RS04155, ATHE_RS04160, ATHE_RS05860, hcp, ATHE_RS05870, ATHE_RS05875, ATHE_RS05880, ATHE_RS05895, ATHE_RS06070, ATHE_RS06075, ATHE_RS07155, ATHE_RS07160, rd, asnB, ATHE_RS10380, ATHE_RS10385, ATHE_RS11170, ATHE_RS11860, ATHE_RS11865, ATHE_RS11870, ATHE_RS11875, ATHE_RS11880, ATHE_RS11885, ATHE_RS11890 -> Mixed, incl. Molybdenum cofactor biosynthesis, and Electron transport chain
ATHE_RS02340, glnA, ATHE_RS04100, ATHE_RS04105, ATHE_RS04110, ATHE_RS04115, ATHE_RS04120, ATHE_RS04125, ATHE_RS04130, ATHE_RS04135, ATHE_RS04140, ATHE_RS04145, moaA, ATHE_RS04155, ATHE_RS04160, hcp, ATHE_RS06070, ATHE_RS06075, ATHE_RS07155, ATHE_RS07160, rd, asnB, ATHE_RS10380, ATHE_RS10385, ATHE_RS11860, ATHE_RS11865, ATHE_RS11870, ATHE_RS11875, ATHE_RS11880, ATHE_RS11885, ATHE_RS11890 -> Mixed, incl. Molybdenum cofactor biosynthesis, and Cellular respiration
glnA, hcp, ATHE_RS06070, ATHE_RS07155, ATHE_RS07160, rd, ATHE_RS11860, ATHE_RS11865, ATHE_RS11870, ATHE_RS11875, ATHE_RS11880, ATHE_RS11885, ATHE_RS11890 -> Mixed, incl. Nitrogen metabolism, and Glutamate biosynthetic process
ATHE_RS06070, ATHE_RS11870, ATHE_RS11875, ATHE_RS11880, ATHE_RS11885, ATHE_RS11890 -> Glutamate biosynthetic process, and Oxygen metabolic process
glnA, hcp, ATHE_RS07155, ATHE_RS07160, rd -> Nitrogen metabolism, and Electron transport
ATHE_RS04105, ATHE_RS04110, ATHE_RS04115, ATHE_RS04120, ATHE_RS04125, ATHE_RS04130, ATHE_RS04135, ATHE_RS04140, ATHE_RS04145, moaA, ATHE_RS04155, ATHE_RS04160, ATHE_RS06075 -> Mixed, incl. Molybdenum cofactor biosynthesis, and Bacterial extracellular solute-binding protein
ATHE_RS04140, ATHE_RS04145, moaA, ATHE_RS04155, ATHE_RS04160 -> Molybdenum cofactor biosynthesis
ATHE_RS02710, ATHE_RS05860, ATHE_RS05870, ATHE_RS05875, ATHE_RS05880, ATHE_RS05895, ATHE_RS11170 -> Mixed, incl. Gluconeogenesis, and 4Fe-4S dicluster domain
ATHE_RS09705, ATHE_RS09710, ATHE_RS09715, ATHE_RS09720, ATHE_RS10975, ATHE_RS10980 -> Mixed, incl. Helix_turn_helix, Arsenical Resistance Operon Repressor, and Methanogenesis
ATHE_RS00825, hydG, ATHE_RS00950, ATHE_RS01020, birA, folP, ATHE_RS01035, folK, ATHE_RS01045, ATHE_RS01050, ATHE_RS01055, ATHE_RS01060, ATHE_RS01075, ATHE_RS01080, ATHE_RS01085, thiS, ATHE_RS01790, thiH, thiF, thiE, thiC, thiD, hydF, coaX, ribH, ribB, ATHE_RS02790, ribD, ATHE_RS04315, coaBC, nrdR, ATHE_RS07865, ATHE_RS09925, ATHE_RS09930, ATHE_RS09935, panD, panC, panB, ATHE_RS09955, ATHE_RS11105, ATHE_RS12060, bioB, bioA, bioD, hydE -> Mixed, incl. Vitamin metabolic process, and Repressor
ATHE_RS00825, hydG, ATHE_RS00950, birA, thiS, ATHE_RS01790, thiH, thiF, thiE, thiC, thiD, hydF, coaX, ribH, ribB, ATHE_RS02790, ribD, ATHE_RS04315, coaBC, nrdR, ATHE_RS07865, ATHE_RS09925, ATHE_RS09930, ATHE_RS09935, panD, panC, panB, ATHE_RS09955, ATHE_RS11105, ATHE_RS12060, bioB, bioA, bioD, hydE -> Vitamin metabolic process, and Repressor
ATHE_RS00825, hydG, ATHE_RS00950, birA, thiS, ATHE_RS01790, thiH, thiF, thiE, thiC, thiD, hydF, ribH, ribB, ATHE_RS02790, ribD, ATHE_RS04315, nrdR, ATHE_RS07865, ATHE_RS11105, ATHE_RS12060, bioB, bioA, bioD, hydE -> Vitamin biosynthetic process, and Nitroreductase
ATHE_RS00825, birA, hydF, ribH, ribB, ATHE_RS02790, ribD, ATHE_RS04315, nrdR, ATHE_RS07865, ATHE_RS11105, ATHE_RS12060, bioB, bioA, bioD, hydE -> Mixed, incl. Biotin metabolism, and Riboflavin metabolism
ribH, ribB, ATHE_RS02790, ribD, nrdR -> Riboflavin metabolism
ATHE_RS00825, hydF, ATHE_RS11105, bioB, bioA, bioD, hydE -> Mixed, incl. Biotin biosynthesis, and Acetolactate synthase/Transcription factor NikR, C-terminal
rplI, rpsP, rplS, rpsO, rpmE, rplU, rpmA, infC, rpmI, rplT, rplY, rpmF, rpsU, rplL, rplJ, rplA, rplK, rpmG, rpsT, rpsI, rplM, rpsR, rpsF, efp, rpmB, rpmH -> Ribosomal protein
hydG, ATHE_RS01790, thiH, thiE, thiC, thiD -> Thiamine metabolism
coaX, coaBC, panD, panC, panB, ATHE_RS09955 -> Pantothenate metabolic process, and Pyrroline-5-carboxylate reductase, catalytic, N-terminal
rplI, rpsP, rplS, rpsO, rplU, rpmA, rplY, rpmF, rplL, rplJ, rplA, rplK, rpmG, rpsT, rpsI, rplM, rpsR, rpsF, rpmB -> Ribosomal protein
ATHE_RS01020, folP, ATHE_RS01035, folK, ATHE_RS01045, ATHE_RS01050, ATHE_RS01055, ATHE_RS01060, ATHE_RS01075, ATHE_RS01080, ATHE_RS01085 -> Mixed, incl. Folic acid metabolic process, and KR domain
ATHE_RS01020, folP, ATHE_RS01035, folK, ATHE_RS01045 -> Folic acid metabolic process, and KR domain
rplI, rpsP, rplS, rpsO, rplU, rpmA, rplL, rplJ, rplA, rplK, rpsI, rplM, rpsR, rpsF -> Ribosomal protein
